EMBL GEMs Pseudacidovorax intermedius NS331: TCA cycle
Organism: Pseudacidovorax intermedius NS331
3 reactions and 3 genes.
The model file names no subsystems; reactions are grouped by the subsystem or pathway that their identifiers have in BiGG, VMH, KEGG or MetaCyc, so a group may be only a fragment of its pathway.

- ATP + Bicarbonate + Pyruvate -> ADP + H+ + Oxaloacetate + Phosphate in the cytosol. Pyruvate carboxylase (EC 6.4.1.1), encoded by WP_058640488.1.
- NAD+ + Dihydrolipoamide -> H+ + NADH + Lipoamide in the cytosol. Pyruvate dehydrogenase (dihydrolipoamide dehydrogenase) reversible (EC 1.8.1.4), encoded by WP_058642996.1.
- 2-Oxoglutarate + H+ + Lipoamide <-> CO2 + S Succinyldihydrolipoamide in the cytosol. Oxoglutarate dehydrogenase (lipoamide) (EC 1.2.4.2), encoded by WP_058644512.1.

Genes: WP_058644512.1, WP_058640488.1, WP_058642996.1